cellulose biosynthesis

Organism: Arabidopsis halleri
Source: AhalleriCyc enzyme list, placed on PMN pathways by enzyme name (computationally predicted pathway/genome database)

Identifier: PWY-1001
Pathway class: Primary Cell Wall; Polysaccharide Biosynthesis; Secondary Cell Wall
Evidence in the reference record: experimental

Summary (from the reference record of this pathway):
Cellulose is present universally in the cell walls of plants. It accounts for about 20% (by weight) of the primary cell walls and about 50% of the secondary cell walls. The primary structure of cellulose is a linear array of D-glucose joined by beta (1,4) glycosyl linkage. The biosynthesis of cellulose is catalyzed by the cellulose synthase enzyme complex which is visualized as rosettes located in the plasma membrane. It is proposed that each rosette is composed of six subunits, and each rosette subunit in turn is composed of 6 cellulose synthases. Each individual cellulose synthase catalyzes the formation of one glucan chain which then associates with neighbor chains of the same rosette to form cellulose microfibrils [PMID 12514238]. In Arabidopsis, at least six cellulose synthase genes were shown to be required in cellulose synthesis. CesA1, CesA3, and CesA6 are involved in cellulose biosynthesis in the primary walls. CesA4, CesA7, and CesA8 are involved in cellulose synthesis in the secondary walls. Mutant and mutant complementation analysis indicate that these isoforms of cellulose synthase are not functionally redundant. UDP-glucose channeled from sucrose degradation is the substrate for cellulose synthesis. It was hypothesized that cellulose synthesis needs a primer. Recent work in cotton has shown that sitosterol-beta-glucose can serve as a primer. UDP-glucose can be used to form sterol cellodextrins from sitosterol-beta-glucose, presumably catalyzed by a cellulose synthase [PMID 11778054]. In addition to cellulose synthase, endo-1,4-beta-glucanase is also required in cellulose biosynthesis. It is possibly involved in trimming off defective glucans from the growing microfibrils, or cleaving off the sitosterol-beta-glucose primer from the growing glucan chains [PMID 11351091].

Reaction steps:
1. UDP-α-D-glucose + cellulose => cellulose + UDP (EC 2.4.1.12; CELLULOSE-SYNTHASE-UDP-FORMING-RXN)
   enzyme: cellulose synthase, encoded by Ah6G19030, Ah3U00210, Ah3U00250, Ah8G32240, Ah7G07190, Ah7G17450, Ah7G17470, Ah7G24000, Ah4G18120, Ah4G18130, Ah4G18200, Ah4G18230, Ah7G29060, Ah7G29110, Ah8G06320, Ah1G54580, Ah1G54600, Ah6G05180, Ah6G10400

Genes (19): Ah6G19030, Ah3U00210, Ah3U00250, Ah8G32240, Ah7G07190, Ah7G17450, Ah7G17470, Ah7G24000, Ah4G18120, Ah4G18130, Ah4G18200, Ah4G18230, Ah7G29060, Ah7G29110, Ah8G06320, Ah1G54580, Ah1G54600, Ah6G05180, Ah6G10400
